EMBL GEMs Thermoactinomyces vulgaris NRRL F 5595: Glycine, serine and threonine metabolism
Organism: Thermoactinomyces vulgaris NRRL F 5595
5 reactions and 7 genes.
The model file names no subsystems; reactions are grouped by the subsystem or pathway that their identifiers have in BiGG, VMH, KEGG or MetaCyc, so a group may be only a fragment of its pathway.

1. Betaine-aldehyde dehydrogenase (BETALDHx), EC 1.2.1.8
   Betaine aldehyde + H2O + NAD+ -> Glycine betaine + 2 H+ + NADH  (cytosol)
   Genes: WP_022737874.1

2. Betaine-homocysteine S-methyltransferase (BHMT), EC 2.1.1.5
   Glycine betaine + L-Homocysteine -> L-Methionine + N,N-Dimethylglycine  (cytosol)

3. DMGDH
   FAD + H2O + N,N-Dimethylglycine <-> FADH2 + Formaldehyde + Sarcosine  (cytosol)

4. Glycine-cleavage complex (GCCa), EC 1.4.4.2
   Glycine + H+ + Lipoylprotein -> CO2 + S Aminomethyldihydrolipoylprotein  (cytosol)
   Genes: WP_022736126.1 and WP_054095412.1

5. 2-Oxobutanoate dehydrogenase, cytosolic (OBDHc)
   2-Oxobutanoate + CoA + NAD+ -> CO2 + NADH + Propanoyl-CoA  (cytosol)
   Genes: WP_054096271.1 and WP_054096272.1 and WP_054096281.1 and WP_083464969.1

Genes: WP_022737874.1, WP_022736126.1, WP_054095412.1, WP_054096271.1, WP_054096272.1, WP_054096281.1, WP_083464969.1